Organism: Embleya hyalina. Proteins placed by automatic annotation (unreviewed entries).

Member: tRNA (guanine(46)-N(7))-methyltransferase (EC 2.1.1.33). Genes: trmB (EHYA_02005, A0A401YIA2)
  guanosine(46) in tRNA + S-adenosyl-L-methionine = N(7)-methylguanosine(46) in tRNA + S-adenosyl-L-homocysteine [RHEA:42708]

Pathway: N(7)-methylguanine-tRNA biosynthesis (trna modification) in Embleya hyalina.
